# Bacterial chemotaxis - Providencia zhijiangensis
KEGG pathway pzj02030
Organism: Providencia zhijiangensis (Prokaryotes > Bacteria > Enterobacteria > Providencia)
The steps and any description are KEGG's general ones. This genome's genes are matched to them by orthology.
Only part of this genome's gene assignments is listed here.
Class: Cellular Processes > Cell motility

Chemotaxis is the process by which cells sense chemical gradients in their environment and then move towards more favorable conditions. In chemotaxis, events at the receptors control autophosphorylation of the CheA histidine kinase, and the phosphohistidine is the substrate for the response regulator CheY, which catalyzes the transfer of the phosphoryl group to a conserved aspartate. The resulting CheY-P can interact with the switch mechanism in the motor. This interaction causes a change in behavior, such as in direction or speed of rotation of flagella.

Interactions and regulation (reference wiring, genes placed by orthology)
  QS795_014675 [mcp] activates cheA.
  The complex of fliN + fliM + fliG acts indirectly on the complex of motA + motB.
  Dipeptide activates QS795_001230 [dppA].

Genes
  fliG (QS795_006340): flagellar motor switch protein FliG [K02410]
  fliM (QS795_006310): flagellar motor switch protein FliM [K02416]
  fliN (QS795_006305): flagellar motor switch protein FliN [K02417]
  motA (QS795_006125): chemotaxis protein MotA [K02556]
  motB (QS795_006130): chemotaxis protein MotB [K02557]
  QS795_014675: methyl-accepting chemotaxis protein [K03406]
  cheA (QS795_006135): two-component system, chemotaxis family, sensor kinase CheA [K03407; EC 2.7.13.3]
  QS795_001230: ABC transporter substrate-binding protein [K12368]
